# Vitamin B6 metabolism - Coriobacterium glomerans
KEGG pathway cgo00750
Organism: Coriobacterium glomerans (Prokaryotes > Bacteria > Actinomycetota > Coriobacterium)
Derived from the reference map by orthology, which does not show that the pathway is active here.
Class: Metabolism > Metabolism of cofactors and vitamins

Reactions
  Pyridoxal => Pyridoxal phosphate. ATP + Pyridoxal <=> ADP + Pyridoxal phosphate (R00174, EC 2.7.1.35). Catalysed by pyridoxine kinase: Corgl_1770.
  Pyridoxine => Pyridoxine phosphate. ATP + Pyridoxine <=> ADP + Pyridoxine phosphate (R01909, EC 2.7.1.35). Catalysed by pyridoxine kinase: Corgl_1770.
  Pyridoxamine => Pyridoxamine phosphate. ATP + Pyridoxamine <=> ADP + Pyridoxamine phosphate (R02493, EC 2.7.1.35). Catalysed by pyridoxine kinase: Corgl_1770.

Compounds on the reference map, across all species
Pyridoxal phosphate; L-Glutamine; D-Ribose 5-phosphate; D-Glyceraldehyde 3-phosphate; Succinate semialdehyde; Pyridoxal; Glycolaldehyde; D-Erythrose 4-phosphate; Pyridoxine; Pyridoxamine; Pyridoxine phosphate; Pyridoxamine phosphate; 4-Pyridoxate; 4-Pyridoxolactone; 2-(Acetamidomethylene)succinate; 3-Hydroxy-2-methylpyridine-5-carboxylate; 4-Phospho-D-erythronate; 2-(Hydroxymethyl)-4-oxobutanoate; 3-Hydroxy-2-methylpyridine-4,5-dicarboxylate; 2-(Hydroxymethyl)-3-(acetamidomethylene)succinate; 3-Hydroxy-4-hydroxymethyl-2-methylpyridine-5-carboxylate; 2-Methyl-3-hydroxy-5-formylpyridine-4-carboxylate; Isopyridoxal; 5-Pyridoxolactone; 2-Oxo-3-hydroxy-4-phosphobutanoate; O-Phospho-4-hydroxy-L-threonine; 4-Hydroxy-L-threonine; 2-Amino-3-oxo-4-phosphonooxybutyrate; 3-Amino-2-oxopropyl phosphate

Related pathways
  Glycolysis / Gluconeogenesis; Pentose phosphate pathway; Glyoxylate and dicarboxylate metabolism; Butanoate metabolism; Thiamine metabolism
